Reactions with no subsystem in Pseudomonas silesiensis
Subsystem of 1853130.6 (emmamglass/ProbioticsAndWomensHealth), a genome-scale metabolic model of Pseudomonas silesiensis. It holds 122 reactions and 287 genes.
Identifiers like obt:OPIT5_25075 are KEGG genes, often of other species, which seem to stand in for this genome's matching genes.

1. Pled (rxn26310_c), EC 2.7.7.65
   2 GTP <-> cdiGMP + 2 PPi + 2 H+  (cytosol)
   Genes: obt:OPIT5_25075 or dds:Ddes_2332 or pep:AQ505_20000 or pmob:HG718_05420 or nde:NIDE0390 or gem:GM21_2951 or pzu:PHZ_c1310 or wsu:WS0344 or chit:FW415_16785 or slac:SKTS_23530 or jaj:EKL02_14115 or agi:FSB73_00420 or cyt:cce_3938 or fsi:Flexsi_2012 or dalk:DSCA_32640 or plg:NCTC10937_03153 or hbv:ABIV_2657 or fln:FLA_1421 or pcm:AY601_2202 or meh:M301_2334 or gba:J421_2715 or afw:Anae109_3583 or gph:GEMMAAP_03145 or dba:Dbac_1483 or mgm:Mmc1_1399 or chri:DK842_08895 or mpur:MARPU_11275 or dei:C4375_17490 or dsf:UWK_03168 or nmv:NITMOv2_0315 or pbj:VN24_15505 or gpi:GPICK_07395 or mya:MORIYA_1517 or mbak:MSBR3_0584 or mpri:MP3633_2170 or ark:D6B99_10460 or din:Selin_1676 or azz:DEW08_19450 or paco:AACT_2886 or pfe:PSF113_1391 or obg:Verru16b_02168 or vbh:CMV30_16975 or chiz:HQ393_16460 or gbm:Gbem_0710 or geb:GM18_3068 or deu:DBW_2914 or acp:A2cp1_2397 or sta:STHERM_c00770 or ccro:CMC5_062170 or htq:FRZ44_16180 or abs:AZOBR_p120124 or psil:PMA3_16060 or tjr:TherJR_1765 or pfv:Psefu_3379 or dti:Desti_0450 or gur:Gura_1886 or ecog:FIV45_08635 or geb:GM18_0071 or rpod:E0E05_07375 or mme:Marme_1643 or fgg:FSB75_09435 or dpr:Despr_2358 or geb:GM18_1190 or aza:AZKH_3277 or kst:KSMBR1_1896 or mpy:Mpsy_1340 or rrs:RoseRS_4400 or cyj:Cyan7822_3068 or pgo:FSB84_16470

2. Phosphodiesterase (Misleading) (rxn26073_c), EC 3.1.4.52
   H2O + cdiGMP <-> 5'-Phosphoguanylyl(3'->5')guanosine + H+  (cytosol)
   Genes: zdf:AN401_00140 or elh:ETEC_4447 or salh:HMF8227_02526 or ect:ECIAI39_4563 or bsan:CHH28_07175 or vcz:VAB027_2299 or mad:HP15_p187g91 or amal:I607_15875 or vmi:AL543_17565 or sks:FCN78_15020 or jeu:BJP62_14205 or lbq:CKQ53_14005

3. Monocarboxylic acid amide amidohydrolase (rxn06522_c), EC 3.5.1.4
   Monocarboxylic acid amide + H2O <-> Carboxylic acid + NH3  (cytosol)
   Genes: vei:Veis_0353 or lagg:B0E33_10030 or mvq:MYVA_1393 or psil:PMA3_11565 or psil:PMA3_05525 or psil:PMA3_18900

4. 2-Acylglycerol Acylhydrolase (rxn00984_c), EC 3.1.1.23
   2-Glyceride + H2O <-> Carboxylic acid + H+ + Glycerol  (cytosol)
   Genes: sur:STAUR_3222 or psil:PMA3_17470

5. cardiolipin synthase (periplasmic, n-C18:0) (rxn08231_c)
   2 Phosphatidylglycerol dioctadecanoyl <-> cardiolipin tetraoctadecanoyl + Glycerol  (cytosol)

6. cardiolipin hydrolase (periplasm, n-C18:0) (rxn08224_c)
   cardiolipin tetraoctadecanoyl + H2O <-> 1,2-dioctadecanoyl-sn-glycerol 3-phosphate + Phosphatidylglycerol dioctadecanoyl  (cytosol)

7. 1-octadecanoyl-sn-glycerol 3-phosphate O-acyltransferase (n-C18:0) (rxn08088_c), EC 2.3.1.51
   1-octadecanoyl-sn-glycerol 3-phosphate + 2 H+ + Octadecanoyl-ACP <-> 1,2-dioctadecanoyl-sn-glycerol 3-phosphate + ACP  (cytosol)

8. Fatty Acid Biosynthesis (N-C18:0) (rxn10954_c)
   16 NADPH + 15 H+ + Acetoacetyl-ACP + 7 Malonyl-acyl-carrierprotein- <-> Octadecanoyl-ACP + 8 H2O + 16 NADP + 7 CO2 + 7 ACP  (cytosol)

9. glycerol-3-phosphate acyltransferase (C18:0) (rxn08551_c), EC 2.3.1.15
   H+ + Glycerol-3-phosphate + Octadecanoyl-ACP <-> 1-octadecanoyl-sn-glycerol 3-phosphate + ACP  (cytosol)

10. 1-tetradecanoyl-sn-glycerol 3-phosphate O-acyltransferase (n-C14:0) (rxn08084_c), EC 2.3.1.51
   1-tetradecanoyl-sn-glycerol 3-phosphate + H+ + Myristoyl-ACP <-> 1,2-ditetradecanoyl-sn-glycerol 3-phosphate + ACP  (cytosol)

11. glycerol-3-phosphate acyltransferase (C14:0) (rxn08547_c), EC 2.3.1.15
   Glycerol-3-phosphate + Myristoyl-ACP <-> ACP + 1-tetradecanoyl-sn-glycerol 3-phosphate  (cytosol)

12. CDP-diacylglycerol synthetase (n-C14:0) (rxn08307_c), EC 2.7.7.41
   1,2-ditetradecanoyl-sn-glycerol 3-phosphate + CTP <-> CDP-1,2-ditetradecanoylglycerol + PPi + H+  (cytosol)

13. Phosphatidylglycerol synthase (n-C14:0) (rxn09109_c), EC 2.7.8.5
   Glycerol-3-phosphate + CDP-1,2-ditetradecanoylglycerol <-> CMP + Phosphatidylglycerophosphate ditetradecanoyl  (cytosol)

14. Lipid composition (lipid_rxn)
   0.005 Phosphatidylglycerophosphate ditetradecanoyl + 0.005 Diglucosyl-1,2 dipalmitoylglycerol + 0.005 Diglucosyl-1,2 dimyristoylglycerol + 0.005 Monoglucosyl-1,2 dipalmitoylglycerol + 0.005 Monoglucosyl-1,2 dimyristoylglycerol + 0.005 Phosphatidylglycerophosphate dihexadecanoyl + 0.005 Phosphatidylglycerol dioctadecanoyl -> Lipid  (cytosol)

15. Biomass Reaction (biomass_GmPos)
   0.4 Protein biosynthesis + 0.15 RNA transcription + 0.05 DNA replication + 0.05 Lipid + 0.2 Cell Wall polymer + 0.2 Cofactor Pool + 20 H2O + 20 ATP -> Biomass + 20 ADP + 20 Phosphate  (cytosol)

16. diacylglycerol kinase (n-C14:0) (rxn08295_c), EC 2.7.1.107
   ATP + 1,2-Diacyl-sn-glycerol ditetradecanoyl <-> ADP + 1,2-ditetradecanoyl-sn-glycerol 3-phosphate  (cytosol)

17. rxn03282 (rxn03282_c), EC 1.1.1.1
   5beta-Cholestane-3alpha,7alpha,26-triol + NAD <-> 3alpha,7alpha-Dihydroxy-5beta-cholestan-26-al + NADH + H+  (cytosol)
   Genes: oan:Oant_3883 or lkf:DNL43_05005 or ret:RHE_PF00203 or reh:H16_B1699 or atu:Atu1595 or bty:Btoyo_0721 or lfu:HR49_11570 or bky:D1093_07110

18. 3alpha,7alpha-Dihydroxy-5beta-cholestan-26-al:NAD+ oxidoreductase (rxn33557_c), EC 1.2.1.3
   H2O + NAD + 3alpha,7alpha-Dihydroxy-5beta-cholestan-26-al <-> 3alpha,7alpha-Dihydroxy-5beta-cholestanate + NADH + 2 H+  (cytosol)
   Genes: rfr:Rfer_1025 or bxe:Bxe_A0172 or cnc:CNE_BB1p05400 or sld:T261_0279 or gba:J421_4056 or psil:PMA3_19190 or psil:PMA3_26270 or psil:PMA3_02220 or ctt:CtCNB1_3907

19. N-Acetylmuramoyl-Ala amidohydrolase (rxn02875_c), EC 3.5.1.28
   N-Acetylmuramoyl-Ala + H2O <-> N-Acetyl-D-muramoate + L-Alanine  (cytosol)
   Genes: tpro:Ga0080559_TMP894 or alv:Alvin_2186 or dbr:Deba_1302 or rde:RD1_1998 or sxy:BE24_13110 or psil:PMA3_24835 or psil:PMA3_02045 or rse:F504_1593 or ssr:SALIVB_1124 or roc:HF520_02550

20. Protein biosynthesis (protein_rxn)
   0.5 L-Alanine + 0.25 L-Arginine + 0.5 L-Asparagine + 0.5 L-Aspartate + 0.05 L-Cysteine + 0.25 L-Glutamine + 0.5 L-Glutamate + 0.5 Glycine + 0.05 L-Histidine + 0.5 L-Isoleucine + 0.5 L-Leucine + 0.5 L-Lysine + 0.25 L-Methionine + 0.5 L-Phenylalanine + 0.25 L-Proline + 0.5 L-Serine + 0.5 L-Threonine + 0.05 L-Tryptophan + 0.25 L-Tyrosine + 0.5 L-Valine + H2O + 20 ATP -> Protein biosynthesis + 20 ADP + 20 Phosphate  (cytosol)

21. (S)-2-Acetolactate pyruvate-lyase (carboxylating) (rxn34626_c), EC 2.2.1.6
   2-Hydroxyethyl-ThPP + Pyruvate <-> TPP + (2S)-2-hydroxy-2-methyl-3-oxobutanoate  (cytosol)
   Genes: psil:PMA3_19210 or pfs:PFLU_5219 or psil:PMA3_03575 or psil:PMA3_18855 or psil:PMA3_23515 or rub:GBA63_11955

22. (S)-2-Aceto-2-hydroxybutanoate pyruvate-lyase (carboxylating) (rxn31792_c), EC 2.2.1.6
   2-Oxobutyrate + 2-Hydroxyethyl-ThPP <-> 2-Aceto-2-hydroxybutanoate + TPP  (cytosol)
   Genes: psil:PMA3_19210 or pfs:PFLU_5219 or psil:PMA3_03575 or psil:PMA3_18855 or psil:PMA3_23515 or rub:GBA63_11955

23. 2-Acetolactate pyruvate-lyase (carboxylating) (rxn33391_c), EC 2.2.1.6
   Pyruvate + 2-Hydroxyethyl-ThPP <-> TPP + ALCTT  (cytosol)
   Genes: psil:PMA3_19210 or pfs:PFLU_5219 or psil:PMA3_03575 or psil:PMA3_18855 or psil:PMA3_23515 or rub:GBA63_11955

24. NADH:(quinone-acceptor) oxidoreductase (rxn06429_c), EC 1.6.5.2
   Vitamin K + NADH + H+ <-> Reduced Vitamin K + NAD  (cytosol)
   Genes: esj:SJ05684_b55300 or strr:EKD16_22835 or psil:PMA3_21845 or psil:PMA3_25840 or dgi:Desgi_2643 or meth:MBMB1_1731 or cih:ATE47_03145 or dat:HRM2_16600 or psil:PMA3_14185 or psil:PMA3_05890

25. Se-Adenosylselenohomocysteine hydrolase (rxn03378_c), EC 3.3.1.1
   Se-Adenosylselenohomocysteine + H2O <-> Selenohomocysteine + Adenosine  (cytosol)
   Genes: psil:PMA3_28255

26. L-Serine hydro-lyase (adding homocysteine) (rxn03380_c), EC 4.2.1.22
   L-Serine + Selenohomocysteine <-> H2O + Selenocystathionine  (cytosol)
   Genes: psil:PMA3_16725

27. Selenocystathionine Lysteine-lyase (deaminating) (rxn03374_c), EC 4.4.1.1
   Selenocystathionine + H2O <-> NH3 + 2-Oxobutyrate + Selenocysteine  (cytosol)
   Genes: psil:PMA3_16730

28. acetyl-CoA:phosphinothricin N-acetyltransferase (rxn15875_c), EC 2.3.1.183
   L-2-Amino-4-(hydroxymethylphosphinyl)butanoate + Acetyl-CoA <-> N-Acetylphinothricin + CoA + H+  (cytosol)
   Genes: mmw:Mmwyl1_0488 or vct:JV59_32675 or vex:VEA_003223

29. Hydrogen Sulfide Nadp Oxidoreductase (rxn31408_c)
   H2S + 3 H2O + NADP <-> NADPH + 5 H+ + Sulfite  (cytosol)
   Genes: bmyc:DJ92_1849 or hee:hmeg3_18570 or psil:PMA3_25390 or psil:PMA3_12215 or psil:PMA3_13550 or mtun:MTUNDRAET4_0241.2 or celz:E5225_09360 or bja:bll7967 or rpc:RPC_0660

30. O3-Acetyl-L-serine acetate-lyase (adding hydrogen sulfide) (rxn33241_c), EC 2.5.1.47, 2.5.1.49
   H2S2O3 + O-Acetyl-L-serine + trdrd <-> L-Cysteine + Acetate + H+ + Sulfite + trdox  (cytosol)
   Genes: psil:PMA3_22235 or psil:PMA3_05275 or lne:FZC33_06155 or pfla:Pflav_073950

31. acetyl-[acyl-carrier-protein]: malonateS-[acyl-carrier-protein]transferase (rxn14087_c), EC 2.3.1.187
   Malonate + Acetyl-ACP + H+ <-> Acetate + Malonyl-acyl-carrierprotein-  (cytosol)
   Genes: psil:PMA3_28350

32. O-Succinylhomoserine (Thiol)-Lyase (rxn32907_c), EC 2.5.1.48
   L-Cysteine + O-Succinyl-L-homoserine -> Succinate + H+ + Cystathionine  (cytosol)
   Genes: psil:PMA3_26380

33. Aconitate Hydratase, Glyoxysome (rxn35518_c), EC 4.2.1.3
   Citrate <-> Isocitrate  (cytosol)
   Genes: hjo:AY555_04600 or psil:PMA3_15500 or hyf:DTO96_101282 or psil:PMA3_08540

34. Cyanoglycoside glucohydrolase (rxn32425_c), EC 3.2.1.21
   Cyanoglycoside + H2O <-> Cyanohydrin + D-Glucose  (cytosol)
   Genes: now:GBF35_11770 or psil:PMA3_22840 or noa:BKM31_32915 or lxy:O159_27230 or psil:PMA3_05535

35. B-Galactosidase (rxn29965_c), EC 3.2.1.108, 3.2.1.23
   Galactose + D-Glucose -> LACT + H2O  (cytosol)
   Genes: vbh:CMV30_05015 or kpnk:BN49_2708

36. rxn03431 (rxn03431_c), EC 1.1.2.8
   NA 1986 + Pyrroloquinoline-quinone -> PQQH2 + 2-Propyn-1-al  (cytosol)
   Genes: psil:PMA3_15680 or psil:PMA3_15655

37. 2-Propyn-1-al:NAD+ oxidoreductase (rxn32956_c), EC 1.2.1.3
   2-Propyn-1-al + H2O + NAD <-> Propynoate + NADH + 2 H+  (cytosol)
   Genes: rfr:Rfer_1025 or bxe:Bxe_A0172 or cnc:CNE_BB1p05400 or sld:T261_0279 or gba:J421_4056 or psil:PMA3_19190 or psil:PMA3_26270 or psil:PMA3_02220 or ctt:CtCNB1_3907

38. tRNA-guanine:queuine tRNA-ribosyltransferase (rxn06485_c), EC 2.4.2.29
   Base Q + tRNA guanine <-> tRNA queuine + Guanine  (cytosol)
   Genes: psil:PMA3_24295 or psf:PSE_3210

39. Acetaldehyde oxime hydro-lyase (rxn02030_c), EC 4.99.1.5
   Aldoxime <-> R-CN + H2O  (cytosol)
   Genes: noh:G5V57_16060

40. menaquinol:O2 oxidoreductase (H+-transporting) (rxn16334_c), EC 1.10.3.12
   O2 + 2 Menaquinol <-> 2 H2O + 2 mql7  (cytosol)
   Genes: tvu:AB849_008545 or bcir:C2I06_20735 or pvo:PVOR_12300 or anx:ACH33_00660

41. ATP:N-acetyl-D-glucosamine 1-phosphotransferase (rxn15882_c), EC 2.7.1.162
   N-Acetyl-beta-D-glucosamine + ATP <-> 2-acetamido-2-deoxy-1-O-phosphonato-alpha-D-glucopyranose + ADP + H+  (cytosol)
   Genes: psil:PMA3_27530 or oan:Oant_0820 or mbas:ALGA_0544

42. CTP:tRNA cytidylyltransferase (rxn16221_c), EC 2.7.7.72
   tRNA with a 3' cytidine + CTP <-> tRNA with a 3' CC + PPi + H+  (cytosol)
   Genes: psil:PMA3_27585 or mkc:kam1_162 or jda:BW727_100661

43. ATP:tRNA adenylyltransferase (rxn16223_c), EC 2.7.7.72
   tRNA with a 3' CC + ATP <-> tRNA with a 3' CCA end + PPi + H+  (cytosol)
   Genes: psil:PMA3_27585 or mkc:kam1_162 or jda:BW727_100661

44. 4-(phosphonooxy)threonine:NAD oxidoreductase (rxn11663_c), EC 1.1.1.262
   NAD + 4-(Phosphonooxy)-threonine -> NADH + CO2 + 3-Amino-2-oxopropyl phosphate  (cytosol)
   Genes: plg:NCTC10937_00901 or psil:PMA3_27545 or rhj:HZY79_12550 or pcz:PCL1606_45970

45. 3'(2'),5'-BISPHOSPHATE-NUCLEOTIDASE-RXN (rxn32810_c), EC 3.1.3.7
   H2O + Adenosine 3-5-bisphosphate -> Phosphate + AMP  (cytosol)
   Genes: psil:PMA3_21880 or psil:PMA3_00900 or dal:Dalk_2742 or psil:PMA3_11920

46. Atp:L-Selenomethione S-Adenosyltransferase (rxn03264_c), EC 2.5.1.6
   H2O + ATP + Selenomethionine <-> Se-Adenosylselenomethionine + Phosphate + PPi + H+  (cytosol)
   Genes: psil:PMA3_28205

47. Methanol Hydrogen Peroxide Oxidoreductase (rxn31397_c), EC 1.11.1.21, 1.11.1.6, 1.11.1.7
   Methanol + H2O2 -> 2 H2O + Formaldehyde  (cytosol)
   Genes: psil:PMA3_08285 or psil:PMA3_00045 or psil:PMA3_27120 or psil:PMA3_17055

48. Fadh2:Nad+ Oxidoreductase (rxn08458_c), EC 1.5.1.37
   NADH + FAD + H+ <-> NAD + FADH2  (cytosol)
   Genes: psil:PMA3_18105

49. Reduced-Riboflavin:Nad+ Oxidoreductase (rxn08521_c), EC 1.5.1.30, 1.5.1.41
   NADH + 2 H+ + Riboflavin <-> Reduced riboflavin + NAD  (cytosol)
   Genes: psil:PMA3_18105

50. (5-L-Glutamyl)-Peptide:Se-Methylselenocysteine 5-Glutamyltransferase (rxn06817_c), EC 2.3.2.2
   (5-L-Glutamyl)-peptide + Se-Methylselenocysteine <-> 5-L-Glutamyl-Se-methylselenocysteine + Peptide  (cytosol)
   Genes: psil:PMA3_19465 or psil:PMA3_03705 or amd:AMED_0106

51. gamma-glutamyltranspeptidase family protein (rxn31675_c), EC 2.3.2.2
   Leukotriene C4 + H2O <-> LTD4 + 2-Aminoglutaric acid  (cytosol)
   Genes: psil:PMA3_19465 or psil:PMA3_03705 or amd:AMED_0106

52. Gamma Glutamyl Beta Aminopropiononitrile Amidohydrolase (rxn31443_c)
   2-Aminoglutaric acid + H+ + L-3-Cyanoalanine -> gamma-Glutamyl-3-aminopropiononitrile + H2O + CO2  (cytosol)
   Genes: psil:PMA3_19465 or psil:PMA3_03705 or amd:AMED_0106

53. 1.3.1.10-RXN (rxn37889_c), EC 1.3.1.104, 1.3.1.39
   Acyl-[acyl-carrier protein] + NADP <-> trans-2,3-Dehydroacyl-[acyl-carrier protein] + NADPH + H+  (cytosol)
   Genes: pfk:PFAS1_27085

54. R05659 (rxn15544_c)
   2-Inosose -> D-2,3-Diketo 4-deoxy-epi-inositol + H2O  (cytosol)
   Genes: plab:C6361_04625

55. Dihydrolipoyllysine-Residue (2-Methylpropanoyl)Transferase, Isovaleryl-Coa Forming (rxn35539_c), EC 2.3.1.168
   S-(3-Methylbutanoyl)-dihydrolipoamide + CoA <-> Dihydrolipoamide + Isovaleryl-CoA  (cytosol)
   Genes: psil:PMA3_15770

56. Dihydrolipoamide Dehydrogenase (rxn38078_c), EC 1.8.1.4
   Dihydrolipoamide + NAD <-> Lipoamide + NADH + H+  (cytosol)
   Genes: psil:PMA3_15775 or psil:PMA3_21230

57. 3-Methyl-2-Oxobutanoate:Lipoamide Oxidoreductase(Decarboxylating And Acceptor-2-Methylpropanoylating) (rxn30541_c), EC 1.2.4.4
   H+ + 3-Methyl-2-oxobutanoate + Lipoamide -> S-(2-Methylpropionyl)-dihydrolipoamide + CO2  (cytosol)
   Genes: rhr:CKA34_16450 or psil:PMA3_15765 or nba:CUN60_05185 or psil:PMA3_15760

58. 2-oxoisovalerate dehydrogenase, putative / 3-methyl-2-oxobutanoate dehydrogenase, putative / branched-chain alpha-keto acid dehydrogenase E1 alpha subunit, putative (rxn31250_c), EC 1.2.4.4
   2-Oxo-3-methylvalerate + H+ + Lipoamide <-> S-(2-Methylbutanoyl)-dihydrolipoamide + CO2  (cytosol)
   Genes: rhr:CKA34_16450 or psil:PMA3_15765 or nba:CUN60_05185 or psil:PMA3_15760

59. Dihydrolipoyllysine-Residue (2-Methylpropanoyl)Transferase, 2-Methylbutanoyl-Coa Forming (rxn35537_c), EC 2.3.1.168
   CoA + S-(2-Methylbutanoyl)-dihydrolipoamide <-> 2-Methylbutyryl-CoA + Dihydrolipoamide  (cytosol)
   Genes: psil:PMA3_15770

60. PYRUVATEDECARB-RXN (rxn38276_c), EC 1.2.4.1
   Pyruvate + H+ + Lipoamide -> CO2 + S-Acetyldihydrolipoamide  (cytosol)
   Genes: psil:PMA3_16490 or psil:PMA3_01770

61. glutathione-disulfide reductase (rxn34789_c), EC 1.8.1.7
   NADH + H+ + Oxidized glutathione <-> NAD + 2 GSH  (cytosol)
   Genes: mzh:Mzhil_1631 or psil:PMA3_15935

62. Protein N6 Octanoyl Lysine Sulfur Sulfurtransferase (rxn31528_c)
   2 S + S-Adenosyl-L-methionine + Protein N6-(octanoyl)lysine <-> Protein N6-(lipoyl)lysine + L-Methionine + H+ + 5'-Deoxyadenosine  (cytosol)
   Genes: psil:PMA3_26540

63. Alpha-Amylase, Amy3, Putative / 1,4-Alpha-D-Glucan Glucanohydrolase, Putative (rxn31228_c), EC 3.2.1.1
   Starch <-> Dextrin  (cytosol)
   Genes: psil:PMA3_14960

64. L-Phenylalanine,Tetrahydrobiopterin:Oxygen Oxidoreductase(4-Hydroxylating) (rxn04989_c), EC 1.14.16.1
   O2 + L-Phenylalanine + Tetrahydrobiopterin -> L-Tyrosine + 4a-Hydroxytetrahydrobiopterin  (cytosol)
   Genes: psil:PMA3_21805

65. 4a-hydroxytetrahydrobiopterin hydro-lyase (rxn03236_c), EC 4.2.1.96
   4a-Hydroxytetrahydrobiopterin <-> Dihydrobiopterin + H2O  (cytosol)
   Genes: psil:PMA3_21810

66. UDP-glucose:ditrans,octacis-undecaprenyl-phosphate glucose phosphotransferase (rxn16485_c), EC 2.7.8.31
   (2Z,6Z,10Z,14Z,18Z,22Z,26Z,30Z,34E,38E)-3,7,11,15,19,23,27,31,35,39,43-undecamethyltetratetraconta-2,6,10,14,18,22,26,30,34,38,42-undecaen-1-yl phosphate + UDP-glucose <-> alpha-D-Glucopyranosyl-diphospho-ditrans,octacis-undecaprenol + UMP  (cytosol)
   Genes: psd:DSC_07625

67. Fructokinase (rxn33497_c), EC 2.7.1.1, 2.7.1.4
   ATP + D-Fructose <-> ADP + H+ + D-fructose-6-phosphate  (cytosol)
   Genes: psil:PMA3_10445 or psil:PMA3_18205

68. Malate Oxidase (rxn20161_c), EC 1.1.3.3
   O2 + L-Malate -> H2O2 + Oxaloacetate  (cytosol)
   Genes: psil:PMA3_03865 or psil:PMA3_17085

69. Glucose 6-Phosphate Dehydrogenase (G6P-A) (rxn35355_c), EC 1.1.1.49
   NADP + 6-O-phosphonato-alpha-D-glucopyranose <-> NADPH + H+ + 6-phospho-D-glucono-1-5-lactone  (cytosol)
   Genes: psil:PMA3_13190 or psil:PMA3_23040

70. Histidinol dehydrogenase (rxn28381_c), EC 1.1.1.23
   H2O + 2 NAD + L-Histidinol <-> 2 NADH + 3 H+ + L-Histidine  (cytosol)
   Genes: bcv:Bcav_2396 or psil:PMA3_25015

71. UDP-N-acetyl-D-glucosamine:protein-O-beta-N-acetyl-D-glucosaminyl transferase (rxn16520_c), EC 2.4.1.255
   [Protein]-L-serine + UDP-N-acetylglucosamine <-> [Protein]-3-O-(N-acetyl-D-glucosaminyl)-L-serine + UDP  (cytosol)
   Genes: hdn:Hden_1151 or app:CAP2UW1_1847 or ifl:C1H71_11205

72. N-acyl-L-homoserine-lactone lactonohydrolase (rxn14399_c), EC 3.1.1.81
   N-Acyl-L-homoserine lactone + H2O <-> N-Acyl-L-homoserine + H+  (cytosol)
   Genes: dku:Desku_0586

73. Plastoquinol:oxidized-plastocyanin oxidoreductase (rxn12059_c), EC 1.10.9.1
   Plastoquinol-9 + 2 Oxidized plastocyanin <-> Plastoquinone A + 2 Reduced plastocyanin + 2 H+  (cytosol)
   Genes: pmn:PMN2A_1794

74. Plastoquinol:oxidized-plastocyanin oxidoreductase (rxn11995_c), EC 1.10.9.1
   Plastoquinol-1 + 2 Oxidized plastocyanin <-> Plastoquinone-1 + 2 H+ + 2 Reduced plastocyanin  (cytosol)
   Genes: pmn:PMN2A_1794

75. 2-Methyl-3-oxopropanoate:NAD+ oxidoreductase (CoA-propanoylating) (rxn00671_c), EC 1.2.1.27
   3-Oxo-2-methylpropanoate + NAD + CoA <-> NADH + CO2 + Propionyl-CoA  (cytosol)
   Genes: psil:PMA3_25860 or psil:PMA3_25910 or psil:PMA3_18280

76. ATP:sedoheptulose 1-phosphotransferase (rxn15430_c), EC 2.7.1.3
   beta-D-Sedoheptulose + ATP <-> Sedoheptulose 1-phosphate + ADP + H+  (cytosol)
   Genes: ghl:GM160_00165

77. tRNA containing 5-carboxymethylaminomethyl-2-thiouridine:oxygenoxidoreductase (rxn13976_c), EC 1.5.3.-
   tRNA containing cnm5s2U + H2O + O2 <-> tRNA containing 5-aminomethyl-2-thiouridine + H2O2 + Glyoxalate  (cytosol)
   Genes: psil:PMA3_06865

78. S-adenosyl-L-methionine:tRNA 5-methylaminomethyl-2-thiouridinemethyltransferase (rxn14216_c), EC 2.1.1.61
   tRNA containing 5-aminomethyl-2-thiouridine + S-Adenosyl-L-methionine <-> tRNA containing 5-methylaminomethyl-2-thiouridylate + S-Adenosyl-homocysteine + H+  (cytosol)
   Genes: psil:PMA3_06865

79. precorrin-6Y C5,15-methyltransferase (decarboxylating) (rxn04051_c), EC 2.1.1.132
   2 S-Adenosyl-L-methionine + Cobalt-precorrin 6B <-> Cobalt-precorrin 8 + CO2 + 2 S-Adenosyl-homocysteine + H+  (cytosol)
   Genes: lia:JL58_06095

80. RXN-13405 (rxn23649_c), EC 2.1.1.157
   2 S-Adenosyl-L-methionine + Sarcosine <-> 2 S-Adenosyl-homocysteine + 2 H+ + BET  (cytosol)

81. Udp Glucose Nad 6 Oxidoreductase (rxn31394_c)
   H2O + NAD + UDP-glucose -> UDPglucuronate + NADH + 4 H+  (cytosol)
   Genes: psil:PMA3_14760 or coo:CCU_15170

82. (FeFe)-hydrogenase (rxn35454_c), EC 1.12.7.2, 1.12.99.-
   2 H+ + 2 Reducedferredoxin <-> 2 Oxidizedferredoxin + H2  (cytosol)
   Genes: cpo:COPRO5265_0933 or atm:ANT_22050

83. E 4 Hydroxy 3 Methylbut 2 En 1 Yl Diphosphate Oxidized Ferredoxin Oxidoreductase Hydrating (rxn31548_c)
   10 H+ + 5 2-C-methyl-D-erythritol2-4-cyclodiphosphate + 2 Reducedferredoxin <-> 5 H2O + 5 1-Hydroxy-2-methyl-2-butenyl 4-diphosphate + 2 Oxidizedferredoxin  (cytosol)

84. (R,R)-Tartrate Carboxy-Lyase (D-Glycerate-Forming) (rxn01285_c), EC 4.1.1.73
   H+ + Tartrate -> CO2 + Glycerate  (cytosol)
   Genes: psil:PMA3_19220

85. dTDPglucose 4-epimerase (rxn32605_c), EC 5.1.3.2
   dTDPglucose <-> dTDP-galactose  (cytosol)
   Genes: pmad:BAY61_11765 or vsc:VSVS12_00392 or psil:PMA3_27000

86. Nicotinate Nucleotide Pyrophosphate Phosphoribosyltransferase Carboxylating (rxn31437_c)
   H+ + 5 PRPP + 3 Quinolinate -> 13 CO + 6 PPi + 3 Nicotinate ribonucleotide  (cytosol)
   Genes: psil:PMA3_25435

87. rxn07391 (rxn07391_c)
   beta-Carotene -> Isorenieratene + 8 H+  (cytosol)
   Genes: sma:SAVERM_1019

88. [enzyme]-S-sulfanylcysteine:tRNA-uridine sulfurtransferase(ATP-hydrolysing) (rxn14132_c), EC 2.8.1.4
   tRNA uridine + C15812 + ATP <-> tRNA containing s2U + C15811 + PPi + AMP  (cytosol)
   Genes: rrd:RradSPS_1358 or psil:PMA3_19615

89. Purine-Nucleoside:Phosphate Ribosyltransferase (rxn01684_c), EC 2.4.2.1
   Purine + Ribose 1-phosphate -> Nebularine + Phosphate  (cytosol)
   Genes: apv:Apar_0977 or ols:Olsu_1422

90. Acyl-CoA:methylmalonyl-CoA C-acyltransferase (decarboxylating, oxoacyl- and enoyl-reducing) (rxn15529_c), EC 2.3.1.111
   L-methylmalonyl-CoA + Acyl-CoA + NADPH + 4 H+ <-> Multi-methyl-branched acyl-CoA + H2O + NADP + CoA + CO2  (cytosol)
   Genes: fal:FRAAL1289

91. 2-dehydro-L-idonate:NADP+ 5-oxidoreductase (rxn15833_c), EC 1.1.1.274
   2-Dehydro-D-galactonate + NADP <-> 2,5-diketo-D-gluconate + NADPH + H+  (cytosol)
   Genes: arw:MB46_01105 or pfr:PFREUD_01600

92. (3R)-3-hydroxyacyl-CoA hydro-lyase (rxn16544_c), EC 4.2.1.119
   (R)-3-Hydroxyacyl-CoA <-> H2O + trans-2-Enoyl-CoA  (cytosol)
   Genes: pcay:FRD00_09620

93. 4-Carboxy-4-hydroxy-2-oxoadipate hydro-lyase (rxn03272_c), EC 4.2.1.80
   4-Carboxy-4-hydroxy-2-oxoadipate <-> H2O + 4-Carboxy-2-oxo-3-hexenedioate  (cytosol)
   Genes: ebw:BWG_0239

94. 4-Carboxy-2-oxo-3-hexenedioate delta2,delta4-2-oxo,delta3-isomerase (rxn03092_c), EC 5.3.3.10
   4-Carboxy-2-oxo-3-hexenedioate <-> 4-Carboxy-2-hydroxyhexa-2,4-dienedioate  (cytosol)
   Genes: psil:PMA3_22375

95. 1,1'-dihydroxy-1,1',2,2'-tetrahydrolycopene hydro-lyase (1-hydroxy-1,2-dihydrolycopene-forming) (rxn16632_c), EC 4.2.1.131
   1,1',2.2'-tetrahydro-psi,psi-caroten-1,1'-diol <-> H2O + Rhodopin  (cytosol)
   Genes: mpur:MARPU_13285

96. myristoyl-UDP-glucosyltransferase (monoglucosyl) (rxn10281_c)
   1,2-Diacyl-sn-glycerol ditetradecanoyl + UDP-glucose <-> UDP + Monoglucosyl-1,2 dimyristoylglycerol  (cytosol)

97. myristoyl-UDP-glucosyltransferase (diglucosyl) (rxn10272_c)
   UDP-glucose + Monoglucosyl-1,2 dimyristoylglycerol <-> UDP + Diglucosyl-1,2 dimyristoylglycerol  (cytosol)

98. mevalonate kinase (ctp) (rxn09616_c)
   CTP + Mevalonic acid <-> 5-phosphomevalonate + H+ + CDP  (cytosol)

99. alcohol dehydrogenase [NAD(P)+] (rxn36081_c), EC 1.1.1.71
   Fenchyl alcohol + NAD <-> Geranial + NADH + H+  (cytosol)

100. Aldehyde Dehydrogenase [Nad(P)+] (rxn36506_c), EC 1.2.1.5
   H2O + NADP + 2 H+ + Geranial <-> NADPH + Decanoate  (cytosol)

101. Sodium Pump (rxn18910_c), EC 3.6.3.9, 7.2.2.l
   2 K+ [extracellular] + 3 Na+ [extracellular] + H2O [extracellular] + ATP [cytosol] <-> 2 K+ [cytosol] + 3 Na+ [cytosol] + ADP [cytosol] + Phosphate [cytosol] + H+ [cytosol]

102. palmitoyl-UDP-glucosyltransferase (monoglucosyl) (rxn10280_c)
   1,2-Diacyl-sn-glycerol dihexadecanoyl + UDP-glucose <-> UDP + Monoglucosyl-1,2 dipalmitoylglycerol  (cytosol)

103. palmitoyl-UDP-glucosyltransferase (diglucosyl) (rxn10271_c)
   UDP-glucose + Monoglucosyl-1,2 dipalmitoylglycerol <-> UDP + Diglucosyl-1,2 dipalmitoylglycerol  (cytosol)

104. diacylglycerol kinase (n-C16:0) (rxn34879_c), EC 2.7.1.107
   ATP + 1,2-Diacyl-sn-glycerol dihexadecanoyl <-> ADP + 1,2-dihexadecanoyl-sn-glycerol 3-phosphate  (cytosol)

105. Phospholipase A1 (phosphatidate, n-C16:0) (periplasm) (rxn09126_c), EC 3.1.1.32
   1,2-dihexadecanoyl-sn-glycerol 3-phosphate + H2O <-> 2-hexadecanoyl-sn-glycerol 3-phosphate + H+ + Palmitate  (cytosol)

106. Lysophospholipase L2 (2-acylglycerophosphotidate, n-C16:0) (rxn08820_c), EC 3.1.1.5
   H2O + 2-hexadecanoyl-sn-glycerol 3-phosphate <-> 2 H+ + Glycerol-3-phosphate + Palmitate  (cytosol)

107. Phosphatidylglycerol synthase (n-C16:0) (rxn09111_c), EC 2.7.8.5
   CDP-1,2-dihexadecanoylglycerol + Glycerol-3-phosphate <-> Phosphatidylglycerophosphate dihexadecanoyl + CMP  (cytosol)

108. CDP-Diacylglycerol pyrophostatase (n-C16:0) (rxn08202_c), EC 3.6.1.26
   CDP-1,2-dihexadecanoylglycerol + H2O <-> CMP + H+ + 1,2-dihexadecanoyl-sn-glycerol 3-phosphate  (cytosol)

109. Teichoic acid biosynthesis (teichoicacid_rxn)
   CDPglycerol + N-Acetyl-beta-D-mannosaminyl-1,4-N-acetyl-D- glucosaminyldiphosphoundecaprenol -> CMP + Teichoic acid  (cytosol)

110. Gram positive cell wall biosynthesis (GmPos_cellwall)
   0.05 Teichoic acid + 1.5 generic peptidoglycan (mass) -> Cell Wall polymer  (cytosol)

111. DNA replication (dna_rxn)
   dATP + 0.5 dCTP + TTP + 0.5 dGTP + 4 ATP + H2O -> DNA replication + 4 ADP + 4 Phosphate + PPi  (cytosol)

112. RNA transcription (rna_rxn)
   0.5 CTP + 0.5 UTP + 2 ATP + 0.5 GTP + H2O -> RNA transcription + 2 ADP + 2 Phosphate + PPi  (cytosol)

113. Cofactor Pool (cofactor_rxn)
   0.005 BIOT + 0.005 PAN + 0.005 Pyridoxol + 0.005 Folate + 0.005 Nicotinamide + 0.005 ABEE + 0.005 Riboflavin + 0.005 Thiamin + 0.005 Co2+ + 0.005 Mn2+ + 0.005 Mg + 0.005 Na+ + 0.005 Ca2+ + 0.005 Fe2+ + 0.005 K+ + 0.005 Cl- + 0.005 Acetyl-CoA + 0.0005 CoA + 0.0005 FAD + 0.005 NAD + 0.005 NADH + 0.005 NADP + 0.005 NADPH + 0.005 ATP + 0.005 ADP + 0.5 Phosphate + 0.005 PPi + 0.005 GTP + 0.005 GDP -> Cofactor Pool  (cytosol)

114. Peptidoglycan synthesis (peptidoglycan_rxn)
   Undecaprenyl-diphospho-N-acetylmuramoyl-(N-acetylglucosamine)-L-alanyl-gamma-D-glutamyl-L-lysyl-D-alanyl-D-alanine + Undecaprenyl-diphospho-N-acetylmuramoyl--N-acetylglucosamine-L-ala-D-glu-meso-2-6-diaminopimeloyl-D-ala-D-ala + 4 ATP + H2O -> generic peptidoglycan (mass) + Bactoprenyl diphosphate + 0.5 D-Alanine + 4 ADP + 4 Phosphate  (cytosol)

115. Hydrogen selenide:NADP+ oxidoreductase (rxn06418_c), EC 1.8.1.2
   3 H2O + 3 NADPH + Selenide <-> 3 NADP + 10 H+ + Selenite  (cytosol)

116. AMP,sulfite:(acceptor) oxidoreductase (rxn13994_c), EC 1.8.99.2
   AMP + 2 Cytochrome c3+ + Selenite <-> 2 Cytochrome c2+ + Adenylylselenate  (cytosol)
   Genes: hor:Hore_02120 or dgi:Desgi_1511

117. Cytochrome C Oxidase (rxn33884_c), EC 1.7.2.1, 1.9.3.1
   O2 + 4 Cytochrome c2+ + 4 H+ <-> 4 Cytochrome c3+ + 2 H2O  (cytosol)
   Genes: psil:PMA3_00095 or kim:G3T16_08070 or psil:PMA3_00105 or mev:Metev_1087 or ctes:O987_23690 or nct:NMSP_1524 or sdf:ACG33_11705 or neo:CYG48_18120 or hhy:Halhy_4875 or rhj:HZY79_01585 or bgf:BC1003_0278 or parb:CJU94_03845 or psil:PMA3_00110

118. Nitrite:(acceptor) oxidoreductase (rxn14173_c), EC 1.7.99.4
   H2O + Nitrite + 2 Cytochrome c3+ <-> Nitrate + 3 H+ + 2 Cytochrome c2+  (cytosol)
   Genes: elp:P12B_c1661 or psil:PMA3_16180 or psil:PMA3_16175 or psil:PMA3_12820 or psil:PMA3_20410 or psil:PMA3_16165

119. Ferrocytochrome C Oxygen Oxidoreductase (rxn31385_c)
   3 O2 + 12 H+ + 4 Cytochrome c2+ <-> 6 H2O + 4 Cytochrome c3+  (cytosol)

120. ATP:adenylylsulfate 3'-phosphotransferase (rxn03372_c), EC 2.7.1.25
   ATP + Adenylylselenate <-> 3'-Phosphoadenylylselenate + ADP + H+  (cytosol)
   Genes: nja:NSJP_1464 or cse:Cseg_1543 or ctt:CtCNB1_2028 or pmob:HG718_01310 or bic:LMTR13_03575 or cdq:BOQ54_18705 or psil:PMA3_24990

121. Acetyl-Coa Carboxylase (Biotin-Dependent) (rxn34705_c), EC 6.4.1.2
   Carboxybiotin-carboxyl-carrier protein + Acetyl-CoA <-> Holo-[carboxylase] + Malonyl-CoA  (cytosol)
   Genes: psil:PMA3_09050 or psil:PMA3_04900 or pam:PANA_2668

122. biotin carboxylase (rxn34708_c), EC 6.3.4.14
   ATP + H2CO3 + Holo-[carboxylase] <-> ADP + Phosphate + H+ + Carboxybiotin-carboxyl-carrier protein  (cytosol)
   Genes: psil:PMA3_18535 or psil:PMA3_02560